Organism: Sorghum bicolor
Source: MapMan bin assignment (PLAZA 5.0)

Complex (2):
LOC8081768, LOC8072461

Channel (1):
- LOC8065824 (protein TIC110, chloroplastic)

Co-chaperone (1):
LOC8080326

AAA-ATPase motor complex (3):
LOC110436944 LOC8079364 LOC110436353

Redox regulon complex (3):
- LOC8054482 (protein TIC 62, chloroplastic)
- LOC8081972 (protein TIC 55, chloroplastic)
- Sobic.002G137300

Regulatory factor (2):
LOC8057304, LOC8070764

Interconnecting (1):
LOC8056518

MapMan bin: Protein translocation > chloroplast > inner envelope TIC translocation system
Identifier: 23.1.3
Parent bin: Protein translocation > chloroplast
Child terms with annotated genes: Protein translocation > chloroplast > inner envelope TIC translocation system > TIC-20 complex (2); Protein translocation > chloroplast > inner envelope TIC translocation system > translocation channel (Tic110) (1); Protein translocation > chloroplast > inner envelope TIC translocation system > co-chaperone (Tic40) (1); Protein translocation > chloroplast > inner envelope TIC translocation system > AAA-ATPase motor complex (3); Protein translocation > chloroplast > inner envelope TIC translocation system > redox regulon complex (3); Protein translocation > chloroplast > inner envelope TIC translocation system > regulatory factor (Tic22) (2); Protein translocation > chloroplast > inner envelope TIC translocation system > TOC-TIC interconnecting protein (Tic236) (1)
